Phosphonate and phosphinate metabolism - Jatropha curcas (Barbados nut)
KEGG pathway jcu00440
Organism: Jatropha curcas (Barbados nut) (Eukaryotes > Plants > Eudicots > Spurge family)
The steps and any description are KEGG's general ones. This genome's genes are matched to them by orthology.
Class: Metabolism > Metabolism of other amino acids

## Reactions
- 2-Aminoethylphosphonate => CMP-2-aminoethylphosphonate. CTP + 2-Aminoethylphosphonate <=> Diphosphate + CMP-2-aminoethylphosphonate (R04247, EC 2.7.7.14). Catalysed by ethanolamine-phosphate cytidylyltransferase: PECT1 (105649046), 105640105.
- CMP-2-aminoethylphosphonate => Diacylglyceryl-2-aminoethylphosphonate. CMP-2-aminoethylphosphonate + 1,2-Diacyl-sn-glycerol <=> CMP + Diacylglyceryl-2-aminoethylphosphonate (R04920, EC 2.7.8.1). Catalysed by ethanolaminephosphotransferase: 105641936.
- N-Trimethyl-2-aminoethylphosphonate => CMP-N-trimethyl-2-aminoethylphosphonate. CTP + N-Trimethyl-2-aminoethylphosphonate <=> Diphosphate + CMP-N-trimethyl-2-aminoethylphosphonate (R02590, EC 2.7.7.15). Catalysed by choline-phosphate cytidylyltransferase: 105629440.
